EMBL GEMs Gluconobacter oxydans H24: Pyruvate metabolism
Organism: Gluconobacter oxydans H24
10 reactions and 9 genes.
The model file names no subsystems; reactions are grouped by the subsystem or pathway that their identifiers have in BiGG, VMH, KEGG or MetaCyc, so a group may be only a fragment of its pathway.

1. Acetate kinase (ACKr), EC 2.7.2.15
   Acetate + ATP <=> Acetyl phosphate + ADP  (cytosol)
   Genes: WP_015074373.1

2. Acetyl-CoA synthetase (ACS), EC 6.2.1.1
   Acetate + ATP + CoA => Acetyl-CoA + AMP + Diphosphate  (cytosol)
   Genes: WP_016737776.1

3. Aldose reductase (acetol) (ALR3)
   Acetol + H+ + NADPH => (S)-Propane-1,2-diol + NADP+  (cytosol)

4. (S)-Malate:(acceptor) oxidoreductase (DMALRED), EC 1.1.5.4
   FAD + L-Malate => FADH2 + Oxaloacetate  (cytosol)
   Genes: WP_015074745.1

5. Oxaloacetate decarboxylase (OAADC), EC 4.1.1.3
   H+ + Oxaloacetate => CO2 + Pyruvate  (cytosol)
   Genes: WP_007282668.1

6. D-lactate dehydrogenase (LDH_D), EC 1.1.1.28
   D-Lactate + NAD+ <=> H+ + NADH + Pyruvate  (cytosol)
   Genes: WP_015072732.1

7. Pyruvate decarboxylase (PYRDC), EC 4.1.1.1
   H+ + Pyruvate => Acetaldehyde + CO2  (cytosol)
   Genes: WP_015073497.1

8. Alcohol dehydrogenase  reverse rxn  acetaldehyde   ethanol (ALCD2ir), EC 1.1.1.71
   Acetaldehyde + H+ + NADH => Ethanol + NAD+  (cytosol)
   Genes: WP_007282790.1

9. Alcohol dehydrogenase (ethanol) (ALCD2x), EC 1.1.1.71
   Ethanol + NAD+ <=> Acetaldehyde + H+ + NADH  (cytosol)
   Genes: WP_007282790.1 or WP_016737755.1 or WP_016738644.1

10. D-Lactaldehyde NAD+ oxidoreductase (glutathione-formylating) (LALDO)
   Reduced glutathione + D-Lactaldehyde + NAD+ <=> H+ + (R)-S-Lactoylglutathione + NADH  (cytosol)
   Genes: WP_016737755.1 or WP_016738644.1

Genes: WP_015074373.1, WP_016737776.1, WP_007282790.1, WP_016737755.1, WP_016738644.1, WP_015074745.1, WP_015072732.1, WP_007282668.1, WP_015073497.1